Lanosterol biosynthesis in Colletotrichum orchidophilum

Class: Terpene metabolism. Proteins placed by automatic annotation (unreviewed entries).

Sub-pathway: lanosterol from farnesyl diphosphate
Step 1 of 3: squalene synthase (EC 2.5.1.21). Genes: CORC01_04800 (A0A1G4BEJ1)
  2 (2E,6E)-farnesyl diphosphate + NADPH + H(+) = squalene + 2 diphosphate + NADP(+) [RHEA:32295]
  2 (2E,6E)-farnesyl diphosphate + NADH + H(+) = squalene + 2 diphosphate + NAD(+) [RHEA:32299]
Step 2 of 3: squalene monooxygenase (EC 1.14.14.17). Genes: CORC01_09474 (A0A1G4B1J2)
  squalene + reduced [NADPH--hemoprotein reductase] + O2 = (S)-2,3-epoxysqualene + oxidized [NADPH--hemoprotein reductase] + H2O + H(+) [RHEA:25282]
